Pathway: Pyruvate metabolism - Sanguibacter sp. HDW7
KEGG pathway sanw00620
Organism: Sanguibacter sp. HDW7 (Prokaryotes > Bacteria > Actinomycetota > Sanguibacter)
Derived from the reference map by orthology, which does not show that the pathway is active here.
Class: Metabolism > Carbohydrate metabolism

Pyruvate oxidation, pyruvate => acetyl-CoA (module M00307, complete in this genome):
1) Pyruvate + Thiamin diphosphate => 2-(alpha-Hydroxyethyl)thiamine diphosphate. Pyruvate + Thiamin diphosphate <=> 2-(alpha-Hydroxyethyl)thiamine diphosphate + CO2 (R00014, EC 1.2.4.1). Catalysed by pyruvate dehydrogenase E1 component: aceE (G7063_09065).
2) 2-(alpha-Hydroxyethyl)thiamine diphosphate + Enzyme N6-(lipoyl)lysine <=> [Dihydrolipoyllysine-residue acetyltransferase] S-acetyldihydrolipoyllysine + Thiamin diphosphate (R03270, EC 1.2.4.1). Catalysed by pyruvate dehydrogenase E1 component: aceE.
3) [Dihydrolipoyllysine-residue acetyltransferase] S-acetyldihydrolipoyllysine <=> Acetyl-CoA + Enzyme N6-(dihydrolipoyl)lysine. Acetyl-CoA + Enzyme N6-(dihydrolipoyl)lysine <=> CoA + [Dihydrolipoyllysine-residue acetyltransferase] S-acetyldihydrolipoyllysine (R02569, EC 2.3.1.12). Catalysed by pyruvate dehydrogenase E2 component (dihydrolipoyllysine-residue acetyltransferase): sucB (G7063_08875).
Alternative to steps 1-3: Pyruvate => Acetyl-CoA. Pyruvate + CoA + NAD+ <=> Acetyl-CoA + CO2 + NADH + H+ (R00209, EC 1.2.1.104). Catalysed by pyruvate dehydrogenase E1 component: aceE; dihydrolipoyl dehydrogenase: lpdA (G7063_08870); pyruvate dehydrogenase E2 component (dihydrolipoyllysine-residue acetyltransferase): sucB.
4) Enzyme N6-(dihydrolipoyl)lysine <=> Enzyme N6-(lipoyl)lysine. Enzyme N6-(dihydrolipoyl)lysine + NAD+ <=> Enzyme N6-(lipoyl)lysine + NADH + H+ (R07618, EC 1.8.1.4). Catalysed by dihydrolipoyl dehydrogenase: lpdA.

Phosphate acetyltransferase-acetate kinase pathway, acetyl-CoA => acetate (module M00579, complete in this genome):
1) Acetyl-CoA <=> Acetyl phosphate. Acetyl-CoA + Orthophosphate <=> CoA + Acetyl phosphate (R00230, EC 2.3.1.8). Catalysed by phosphate acetyltransferase: pta (G7063_03530).
2) Acetyl phosphate <=> Acetate. ATP + Acetate <=> ADP + Acetyl phosphate (R00315, EC 2.7.2.1). Catalysed by acetate kinase: G7063_03525.

CAM (Crassulacean acid metabolism), dark (module M00168, complete in this genome):
1) Phosphoenolpyruvate + CO2 => Oxaloacetate. Orthophosphate + Oxaloacetate <=> H2O + Phosphoenolpyruvate + CO2 (R00345, EC 4.1.1.31). Catalysed by phosphoenolpyruvate carboxylase: G7063_11045.
2) Oxaloacetate <=> (S)-Malate. (S)-Malate + NAD+ <=> Oxaloacetate + NADH + H+ (R00342, EC 1.1.1.37). Catalysed by malate dehydrogenase: G7063_03685.

Further reactions:
Pyruvate <=> Phosphoenolpyruvate. ATP + Pyruvate + Orthophosphate <=> AMP + Phosphoenolpyruvate + Diphosphate (R00206, EC 2.7.9.1). Catalysed by pyruvate, orthophosphate dikinase: G7063_09660.
Phosphoenolpyruvate => Pyruvate. ATP + Pyruvate <=> ADP + Phosphoenolpyruvate (R00200, EC 2.7.1.40). Catalysed by pyruvate kinase: pyk (G7063_07295).
Acetyl-CoA + Formate <=> Pyruvate. Acetyl-CoA + Formate <=> CoA + Pyruvate (R00212, EC 2.3.1.54). Catalysed by formate C-acetyltransferase: G7063_08425.
Acetate <=> Acetyl adenylate. ATP + Acetate <=> Diphosphate + Acetyl adenylate (R00316, EC 6.2.1.1). Catalysed by acetyl-CoA synthetase: acs (G7063_13150).
Acetyl adenylate <=> Acetyl-CoA. Acetyl adenylate + CoA <=> AMP + Acetyl-CoA (R00236, EC 6.2.1.1). Catalysed by acetyl-CoA synthetase: acs.
Acetyl-CoA => Acetoacetyl-CoA. 2 Acetyl-CoA <=> CoA + Acetoacetyl-CoA (R00238, EC 2.3.1.9). Catalysed by acetyl-CoA C-acetyltransferase: G7063_13505.
Acetyl-CoA => (S)-Malate. (S)-Malate + CoA <=> Acetyl-CoA + H2O + Glyoxylate (R00472, EC 2.3.3.9). Catalysed by malate synthase: aceB (G7063_03485).
(S)-Malate <=> Pyruvate. (S)-Malate + NAD+ <=> Pyruvate + CO2 + NADH + H+ (R00214, EC 1.1.1.38). Catalysed by malate dehydrogenase (oxaloacetate-decarboxylating): G7063_13200.
Acetyl-CoA => Malonyl-CoA. ATP + Acetyl-CoA + HCO3- <=> ADP + Orthophosphate + Malonyl-CoA (R00742, EC 6.4.1.2). Catalysed by acetyl-CoA/propionyl-CoA/long-chain acyl-CoA carboxylase, biotin carboxylase, biotin carboxyl carrier protein: G7063_04420.
Acetyl-CoA => alpha-Isopropylmalate. alpha-Isopropylmalate + CoA <=> Acetyl-CoA + 3-Methyl-2-oxobutanoic acid + H2O (R01213, EC 2.3.3.13). Catalysed by 2-isopropylmalate synthase: leuA (G7063_09345), G7063_10105.
Phosphoenolpyruvate => Pyruvate. Nucleoside triphosphate + Pyruvate <=> NDP + Phosphoenolpyruvate (R02320, EC 2.7.1.40). Catalysed by pyruvate kinase: pyk.
Oxaloacetate <=> Phosphoenolpyruvate. GTP + Oxaloacetate <=> GDP + Phosphoenolpyruvate + CO2 (R00431, EC 4.1.1.32). Catalysed by phosphoenolpyruvate carboxykinase (GTP): G7063_02100.
Oxaloacetate <=> Phosphoenolpyruvate. ITP + Oxaloacetate <=> IDP + Phosphoenolpyruvate + CO2 (R00726, EC 4.1.1.32). Catalysed by phosphoenolpyruvate carboxykinase (GTP): G7063_02100.
(S)-Malate <=> Fumarate. (S)-Malate <=> Fumarate + H2O (R01082, EC 4.2.1.2). Catalysed by fumarate hydratase, class II: G7063_10995.
(S)-Malate <=> Oxaloacetate. (S)-Malate + FAD <=> Oxaloacetate + FADH2 (R01257, EC 1.1.5.4). Catalysed by malate dehydrogenase (quinone): mqo (G7063_09500).
(S)-Lactate <=> Pyruvate. (S)-Lactate + NAD+ <=> Pyruvate + NADH + H+ (R00703, EC 1.1.1.27). Catalysed by L-lactate dehydrogenase: G7063_06365.
Acetaldehyde <=> Acetyl-CoA. Acetaldehyde + CoA + NAD+ <=> Acetyl-CoA + NADH + H+ (R00228, EC 1.2.1.10). Catalysed by acetaldehyde dehydrogenase / alcohol dehydrogenase: adhE (G7063_10595).
Acetaldehyde <=> Acetate. Acetaldehyde + NADP+ + H2O <=> Acetate + NADPH + H+ (R00711, EC 1.2.1.-). Catalysed by aldehyde dehydrogenase: G7063_02080.
Ethanol <=> Acetaldehyde. Ethanol + NAD+ <=> Acetaldehyde + NADH + H+ (R00754, EC 1.1.1.1). Catalysed by acetaldehyde dehydrogenase / alcohol dehydrogenase: adhE.
(R)-S-Lactoylglutathione => (R)-Lactate. (R)-S-Lactoylglutathione + H2O <=> Glutathione + (R)-Lactate (R01736, EC 3.1.2.6). Catalysed by hydroxyacylglutathione hydrolase: G7063_08115.

Modules complete in this genome:
Phosphate acetyltransferase-acetate kinase pathway, acetyl-CoA => acetate (M00579)
CAM (Crassulacean acid metabolism), dark (M00168)
Pyruvate oxidation, pyruvate => acetyl-CoA (M00307)
